A KEGG organism pathway
Organism: Eleftheria terrae (Prokaryotes > Bacteria > Betaproteobacteria > Eleftheria)
Derived from the reference map by orthology, which does not show that the pathway is active here.

[Reaction sequence 1]
Step 1: L-Valine <=> 3-Methyl-2-oxobutanoic acid. L-Valine + 2-Oxoglutarate <=> 3-Methyl-2-oxobutanoic acid + L-Glutamate (R01214, EC 2.6.1.42). Catalysed by branched-chain amino acid aminotransferase: N7L95_16370, N7L95_16505.
Step 2: 3-Methyl-2-oxobutanoic acid => 2-Dehydropantoate. 5,10-Methylenetetrahydrofolate + 3-Methyl-2-oxobutanoic acid + H2O <=> Tetrahydrofolate + 2-Dehydropantoate (R01226, EC 2.1.2.11). Catalysed by 3-methyl-2-oxobutanoate hydroxymethyltransferase: panB (N7L95_21030).
Step 3: 2-Dehydropantoate <=> (R)-Pantoate. (R)-Pantoate + NADP+ <=> 2-Dehydropantoate + NADPH + H+ (R02472, EC 1.1.1.169). Catalysed by 2-dehydropantoate 2-reductase: N7L95_18655, N7L95_19605.
Step 4: New starting compound: L-Aspartate => beta-Alanine. L-Aspartate <=> beta-Alanine + CO2 (R00489, EC 4.1.1.11). Catalysed by aspartate 1-decarboxylase: N7L95_14610.
Step 5: (R)-Pantoate + beta-Alanine => Pantothenate. ATP + (R)-Pantoate + beta-Alanine <=> AMP + Diphosphate + Pantothenate (R02473, EC 6.3.2.1). Catalysed by pantoate--beta-alanine ligase: panC (N7L95_21025).

[Reaction sequence 2]
Step 1: Pantothenate => D-4'-Phosphopantothenate. ATP + Pantothenate <=> ADP + D-4'-Phosphopantothenate (R03018, EC 2.7.1.33). Catalysed by type III pantothenate kinase: N7L95_10950.
Step 2: D-4'-Phosphopantothenate => (R)-4'-Phosphopantothenoyl-L-cysteine. CTP + D-4'-Phosphopantothenate + L-Cysteine <=> CMP + Diphosphate + (R)-4'-Phosphopantothenoyl-L-cysteine (R04231, EC 6.3.2.5). Catalysed by phosphopantothenoylcysteine decarboxylase / phosphopantothenate---cysteine ligase: coaBC (N7L95_22915).
Step 3: (R)-4'-Phosphopantothenoyl-L-cysteine => Pantetheine 4'-phosphate. (R)-4'-Phosphopantothenoyl-L-cysteine <=> Pantetheine 4'-phosphate + CO2 (R03269, EC 4.1.1.36). Catalysed by phosphopantothenoylcysteine decarboxylase / phosphopantothenate---cysteine ligase: coaBC.
Step 4: Pantetheine 4'-phosphate <=> Dephospho-CoA. ATP + Pantetheine 4'-phosphate <=> Diphosphate + Dephospho-CoA (R03035, EC 2.7.7.3). Catalysed by pantetheine-phosphate adenylyltransferase: coaD (N7L95_19745).
Step 5: Dephospho-CoA => CoA. ATP + Dephospho-CoA <=> ADP + CoA (R00130, EC 2.7.1.24). Catalysed by dephospho-CoA kinase: coaE (N7L95_10295).

[Reaction sequence 3]
Step 1: Uracil <=> 5,6-Dihydrouracil. 5,6-Dihydrouracil + NAD+ <=> Uracil + NADH + H+ (R00977, EC 1.3.1.1). Catalysed by dihydropyrimidine dehydrogenase (NAD+) subunit PreT: N7L95_20995; dihydropyrimidine dehydrogenase (NAD+) subunit PreA: preA (N7L95_20990).
Step 2: 5,6-Dihydrouracil => 3-Ureidopropionate. 5,6-Dihydrouracil + H2O <=> 3-Ureidopropionate (R02269, EC 3.5.2.2). Catalysed by dihydropyrimidinase: hydA (N7L95_20980).
Step 3: 3-Ureidopropionate => beta-Alanine. 3-Ureidopropionate + H2O <=> beta-Alanine + CO2 + Ammonia (R00905, EC 3.5.1.6). Catalysed by beta-ureidopropionase / N-carbamoyl-L-amino-acid hydrolase: uraD (N7L95_09310), uraD (N7L95_11940), N7L95_20975.
Step 4: New starting compound: Thymine => (R)-5,6-Dihydrothymine. (R)-5,6-Dihydrothymine + NAD+ <=> Thymine + NADH + H+ (R11026, EC 1.3.1.1). Catalysed by dihydropyrimidine dehydrogenase (NAD+) subunit PreT: N7L95_20995; dihydropyrimidine dehydrogenase (NAD+) subunit PreA: preA.
Step 5: (R)-5,6-Dihydrothymine => (R)-3-Ureidoisobutyrate. (R)-5,6-Dihydrothymine + H2O <=> (R)-3-Ureidoisobutyrate (R03055, EC 3.5.2.2). Catalysed by dihydropyrimidinase: hydA.
Step 6: (R)-3-Ureidoisobutyrate => (R)-3-Amino-2-methylpropanoate. (R)-3-Ureidoisobutyrate + H2O <=> (R)-3-Amino-2-methylpropanoate + CO2 + Ammonia (R04666, EC 3.5.1.6). Catalysed by beta-ureidopropionase / N-carbamoyl-L-amino-acid hydrolase: uraD, N7L95_20975.

[Further reactions]
  CoA + Apo-[acyl-carrier protein] => Acyl-carrier protein + Adenosine 3',5'-bisphosphate. CoA + Apo-[acyl-carrier protein] <=> Adenosine 3',5'-bisphosphate + Acyl-carrier protein (R01625, EC 2.7.8.7, 2.7.8.-). Catalysed by holo-[acyl-carrier protein] synthase: acpS (N7L95_02965), acpS (N7L95_09450); 4'-phosphopantetheinyl transferase: N7L95_05780, N7L95_29170.
  Pyruvate => (S)-2-Acetolactate. (S)-2-Acetolactate + CO2 <=> 2 Pyruvate (R00226, EC 2.2.1.6). Catalysed by acetolactate synthase I/II/III large subunit: N7L95_01595, N7L95_23645; acetolactate synthase I/III small subunit: ilvN (N7L95_23650).
  (S)-2-Acetolactate => (R)-2,3-Dihydroxy-3-methylbutanoate. (R)-2,3-Dihydroxy-3-methylbutanoate + NADP+ <=> (S)-2-Acetolactate + NADPH + H+ (R04439, EC 1.1.1.86). Catalysed by ketol-acid reductoisomerase: ilvC (N7L95_23655), N7L95_27795.
  (R)-2,3-Dihydroxy-3-methylbutanoate => 3-Methyl-2-oxobutanoic acid. (R)-2,3-Dihydroxy-3-methylbutanoate <=> 3-Methyl-2-oxobutanoic acid + H2O (R04441, EC 4.2.1.9). Catalysed by dihydroxy-acid dehydratase: ilvD (N7L95_23200).
  Pantetheine => Pantetheine 4'-phosphate. ATP + Pantetheine <=> ADP + Pantetheine 4'-phosphate (R02971, EC 2.7.1.33). Catalysed by type III pantothenate kinase: N7L95_10950.
  N-((R)-Pantothenoyl)-L-cysteine => (R)-4'-Phosphopantothenoyl-L-cysteine. ATP + N-((R)-Pantothenoyl)-L-cysteine <=> ADP + (R)-4'-Phosphopantothenoyl-L-cysteine (R04391, EC 2.7.1.33). Catalysed by type III pantothenate kinase: N7L95_10950.

This pathway is Pantothenate and CoA biosynthesis - Eleftheria terrae.
KEGG pathway etb00770
Class: Metabolism > Metabolism of cofactors and vitamins

[Modules complete in this genome]
  Valine/isoleucine biosynthesis, pyruvate => valine / 2-oxobutanoate => isoleucine (M00019)
  Pyrimidine degradation, uracil => beta-alanine, thymine => 3-aminoisobutanoate (M00046)
  Pantothenate biosynthesis, valine/L-aspartate => pantothenate (M00119)
  Coenzyme A biosynthesis, pantothenate => CoA (M00120)
